# Chromatin organisation > nucleosome remodeling > ISWI chromatin remodeling complexes > ISWI-CDD complex > component DDR

Organism: Miscanthus sinensis
Source: MapMan bin assignment (PLAZA 5.0)

Genes assigned to this bin (9):
- Misin06G031800
- Misin08G126600
- Misin07G334200
- Misin03G056600
- Misin04G064200
- Misin02G027700
- Misin05G064100
- Misin06G035700
- Misin01G044500

Identifier: 12.4.2.4.1
Parent bin: Chromatin organisation > nucleosome remodeling > ISWI chromatin remodeling complexes > ISWI-CDD complex
